EMBL GEMs Brachyspira hyodysenteriae ATCC 27164 B 78: Exchange and demand reactions
Organism: Brachyspira hyodysenteriae ATCC 27164 B 78
151 reactions.

Boundary reactions, extracellular space, both ways: (R)-Propane-1,2-diol; D-Glucose; H2O; 2',3'-Cyclic AMP; 2',3'-Cyclic CMP; 2',3'-Cyclic GMP; 2',3'-Cyclic UMP; 2,3-diaminopropionate; H+; 2-Oxobutanoate; L-Leucine; 3'-AMP; 3'-cmp; 3'-GMP; 3-Methylbutanoic acid; 3-Oxoadipate; L-alanine-D-glutamate-meso-2,6-diaminoheptanedioate; 3'-UMP; L-Alanine; Chloride; L-alanine-D-glutamate-meso-2,6-diaminoheptanedioate-D-alanine; 5-Methylthio-D-ribose; L-Arabinose; L Arabinitol; 4-Aminobutanoate; Acetoacetate; Acetaldehyde; N-Acetyl-D-glucosamine; Acetate; N-Acetyl-D-mannosamine; Phosphate; Adenosine; Ammonium; Adenine; Agmatine; L-Malate; D-Alanyl-D-alanine; D-Alanine; Glycine; L-Serine; L-Threonine; L-Arginine; Allantoin; Cys-Gly; N-Acetyl-D-glucosamine(anhydrous)N-Acetylmuramic acid; Fe3+; L-Aspartate; Arsenite; Arsenate; Potassium; L-Proline; Cellobiose; Methanol; Alpha Methyl D glucoside; Beta Methylglucoside; Butyrate (n-C4:0); Benzoate; Calcium; Cellulose (n=6 repeating units); N,N'-diacetylchitobiose; Citrate; Magnesium; Mn2+; Co2+; Zinc; Succinate; Formate; CO2; Core oligosaccharide lipid A; Cu2+; O2; L-Glutamate; Decanoate (n-C10:0); Deoxyribose; D-Serine; Ethanolamine; Ethanol; H2; Fe2+; Folate; D-Fructose; Fumarate; D-Glucose 1-phosphate; Glycerophosphoglycerol; Alpha-D-Galactose 1-phosphate; D-Galactose; Galactitol; D-Glucosamine; Reduced glutathione; D-Glucuronate; Beta-1,3/1,4-glucan (Barley, n=6, Glc beta1->3,4 Glc); Beta-1,3/1,4-glucan (Barley, n=4, Glc beta1->3,4 Glc); D-Glyceraldehyde; Glycolate; Glycerol; Guanosine; Oxidized glutathione; Hydrogen peroxide; Guanine; Hydrogen sulfide; Hypoxanthine; Hexanoate (n-C6:0); Indole 3 acetaldehyde; L-Isoleucine; Myo-Inositol; KDO(2)-lipid IV(A); KDO(2)-lipid (A); L-Lactate; Laminaribiose; D-Mannose; Two linked disacharide pentapeptide murein units (uncrosslinked, middle of chain); Two disacharide linked murein units, pentapeptide crosslinked tetrapeptide (A2pm->D-ala) (middle of chain); Two disacharide linked murein units, pentapeptide corsslinked tripeptide (A2pm->A2pm) (middle of chain); Three linked disacharide pentapeptide murein units (uncrosslinked, middle of chain); Three disacharide linked murein units (pentapeptide crosslinked tetrapeptide (A2pm->D-ala) tetrapeptide corsslinked tetrapeptide (A2pm->D-ala)) (middle of chain); Melibiose; L-Methionine; Molybdate; Undecaprenyl-diphospho-N-acetylmuramoyl-(N-acetylglucosamine)-L-ala-D-glu-meso-2,6-diaminopimeloyl-D-ala-D-ala; Undecaprenyl diphosphate; Methanesulfonate; NMN; Nitrite; Nitrate; Octanoate (n-C8:0); Propionate (n-C3:0); D-O-Phosphoserine; Pyruvate; Sulfate; Urate; L-Valine; Raffinose; Urea; D-Sorbitol; Sulfur; Sucrose; Trimethylamine; Trimethylamine N-oxide; Toluene; Trehalose; Undecaprenyl phosphate; Xanthine; Xanthosine; Xylan (4 backbone units, 1 glcur side chain); Xylotriose; Xylobiose.
Boundary reactions, cytosol, leaves the system: 4-Hydroxy-benzyl alcohol; 5'-deoxyribose; Lipoate (protein bound); Molybdate; Oxamate.